Organism: Kitasatospora xanthocidica. Proteins placed by automatic annotation (unreviewed entries).

Other members. Genes: prcA (DR950_14105, A0A372ZSC6), prcB (DR950_14110, A0A372ZTA5), pafA (DR950_14100, A0A372ZTG0), pup (DR950_14115, A0A373A509)

Pathway: proteasomal Pup-dependent pathway (protein degradation) in Kitasatospora xanthocidica.
